# Arginine and proline metabolism - Sphingomonas changnyeongensis
KEGG pathway schy00330
Organism: Sphingomonas changnyeongensis (Prokaryotes > Bacteria > Alphaproteobacteria > Sphingomonas)
The steps and any description are KEGG's general ones. This genome's genes are matched to them by orthology.
Class: Metabolism > Amino acid metabolism

## Proline biosynthesis, glutamate => proline (module M00015, complete in this genome)
1) L-Glutamate => L-Glutamyl 5-phosphate. ATP + L-Glutamate <=> ADP + L-Glutamyl 5-phosphate (R00239, EC 2.7.2.11). Catalysed by glutamate 5-kinase: GVO57_05555.
2) L-Glutamyl 5-phosphate => L-Glutamate 5-semialdehyde. L-Glutamate 5-semialdehyde + Orthophosphate + NADP+ <=> L-Glutamyl 5-phosphate + NADPH + H+ (R03313, EC 1.2.1.41). Catalysed by glutamate-5-semialdehyde dehydrogenase: GVO57_01090.
3) L-Glutamate 5-semialdehyde <=> (S)-1-Pyrroline-5-carboxylate. L-Glutamate 5-semialdehyde <=> (S)-1-Pyrroline-5-carboxylate + H2O (R03314). Non-enzymatic.
4) (S)-1-Pyrroline-5-carboxylate <=> L-Proline. L-Proline + NADP+ <=> (S)-1-Pyrroline-5-carboxylate + NADPH + H+ (R01251, EC 1.5.1.2). Catalysed by pyrroline-5-carboxylate reductase: GVO57_12310.

## Proline degradation, proline => glutamate (module M00970, complete in this genome)
1) L-Proline => (S)-1-Pyrroline-5-carboxylate. L-Proline + Quinone <=> (S)-1-Pyrroline-5-carboxylate + Hydroquinone (R01253, EC 1.5.5.2). Catalysed by RHH-type transcriptional regulator, proline utilization regulon repressor / proline dehydrogenase / delta 1-pyrroline-5-carboxylate dehydrogenase: GVO57_12780.
2) (S)-1-Pyrroline-5-carboxylate <=> L-Glutamate 5-semialdehyde. L-Glutamate 5-semialdehyde <=> (S)-1-Pyrroline-5-carboxylate + H2O (R03314). Non-enzymatic.
3) L-Glutamate 5-semialdehyde => L-Glutamate. L-Glutamate 5-semialdehyde + NADP+ + H2O <=> L-Glutamate + NADPH + H+ (R13148, EC 1.2.1.88). Catalysed by RHH-type transcriptional regulator, proline utilization regulon repressor / proline dehydrogenase / delta 1-pyrroline-5-carboxylate dehydrogenase: GVO57_12780.

## Arginine succinyltransferase pathway, arginine => glutamate (module M00879, partly present)
1) L-Arginine => N2-Succinyl-L-arginine. Succinyl-CoA + L-Arginine <=> CoA + N2-Succinyl-L-arginine (R00832, EC 2.3.1.109). Catalysed by arginine N-succinyltransferase: GVO57_12405.
2) N2-Succinyl-L-arginine => N2-Succinyl-L-ornithine. N2-Succinyl-L-arginine + 2 H2O <=> N2-Succinyl-L-ornithine + CO2 + 2 Ammonia (R04189, EC 3.5.3.23). Catalysed by succinylarginine dihydrolase: GVO57_12410.
3) N2-Succinyl-L-ornithine => N-Succinyl-L-glutamate 5-semialdehyde. Reaction R04217. No gene is listed for this step.
4) N-Succinyl-L-glutamate 5-semialdehyde => N-Succinyl-L-glutamate. N-Succinyl-L-glutamate 5-semialdehyde + NAD+ + H2O <=> N-Succinyl-L-glutamate + NADH + H+ (R05049, EC 1.2.1.71). Catalysed by succinylglutamic semialdehyde dehydrogenase: astD (GVO57_08765).
5) N-Succinyl-L-glutamate => L-Glutamate. Reaction R00411. No gene is listed for this step.

## Further reactions
  Agmatine => Putrescine. Agmatine + H2O <=> Putrescine + Urea (R01157, EC 3.5.3.11). Catalysed by agmatinase: GVO57_02280.
  N4-Acetylaminobutanal => 4-Acetamidobutanoate. N4-Acetylaminobutanal + NAD+ + H2O <=> 4-Acetamidobutanoate + NADH + H+ (R05050, EC 1.2.1.3). Catalysed by aldehyde dehydrogenase (NAD+): GVO57_08870.
  (S)-1-Pyrroline-5-carboxylate <=> L-Proline. L-Proline + NAD+ <=> (S)-1-Pyrroline-5-carboxylate + NADH + H+ (R01248, EC 1.5.1.2). Catalysed by pyrroline-5-carboxylate reductase: GVO57_12310.
  L-Ornithine => Putrescine. L-Ornithine <=> Putrescine + CO2 (R00670, EC 4.1.1.17). Catalysed by ornithine decarboxylase: GVO57_08215.
  4-Guanidinobutanamide => 4-Guanidinobutanoate. 4-Guanidinobutanamide + H2O <=> 4-Guanidinobutanoate + Ammonia (R03180, EC 3.5.1.4). Catalysed by amidase: GVO57_09765.
  Agmatine => N-Carbamoylputrescine. Agmatine + H2O <=> N-Carbamoylputrescine + Ammonia (R01416, EC 3.5.3.12). Catalysed by agmatine deiminase: GVO57_12075.
  N-Carbamoylputrescine => Putrescine. N-Carbamoylputrescine + H2O <=> Putrescine + CO2 + Ammonia (R01152, EC 3.5.1.53). Catalysed by N-carbamoylputrescine amidase: aguB (GVO57_12080).
  4-Aminobutyraldehyde => 4-Aminobutanoate. 4-Aminobutyraldehyde + NADP+ + H2O <=> 4-Aminobutanoate + NADPH + H+ (R01986, EC 1.2.1.3). Catalysed by aldehyde dehydrogenase (NAD+): GVO57_08870.
  4-Aminobutyraldehyde => 4-Aminobutanoate. 4-Aminobutyraldehyde + NAD+ + H2O <=> 4-Aminobutanoate + NADH + H+ (R02549, EC 1.2.1.3). Catalysed by aldehyde dehydrogenase (NAD+): GVO57_08870.
  N-Methylhydantoin <=> N-Carbamoylsarcosine. ATP + N-Methylhydantoin + 2 H2O <=> ADP + Orthophosphate + N-Carbamoylsarcosine (R03187, EC 3.5.2.14). Catalysed by N-methylhydantoinase A: GVO57_01820; N-methylhydantoinase B: GVO57_01825.
  L-Glutamate 5-semialdehyde => L-Glutamate. L-Glutamate 5-semialdehyde + NAD+ + H2O <=> L-Glutamate + NADH + H+ (R00245, EC 1.2.1.88). Catalysed by RHH-type transcriptional regulator, proline utilization regulon repressor / proline dehydrogenase / delta 1-pyrroline-5-carboxylate dehydrogenase: GVO57_12780.
  (S)-1-Pyrroline-5-carboxylate => L-Glutamate. (S)-1-Pyrroline-5-carboxylate + NAD+ + 2 H2O <=> L-Glutamate + NADH + H+ (R00707, EC 1.2.1.88). Catalysed by RHH-type transcriptional regulator, proline utilization regulon repressor / proline dehydrogenase / delta 1-pyrroline-5-carboxylate dehydrogenase: GVO57_12780.
  L-Proline => Hydroxyproline. L-Proline + 2-Oxoglutarate + Oxygen <=> Hydroxyproline + Succinate + CO2 (R01252, EC 1.14.11.2). Catalysed by prolyl 4-hydroxylase: GVO57_08450.
  L-1-Pyrroline-3-hydroxy-5-carboxylate => Hydroxyproline. Hydroxyproline + NAD+ <=> L-1-Pyrroline-3-hydroxy-5-carboxylate + NADH + H+ (R03291, EC 1.5.1.2). Catalysed by pyrroline-5-carboxylate reductase: GVO57_12310.
  L-1-Pyrroline-3-hydroxy-5-carboxylate => Hydroxyproline. Hydroxyproline + NADP+ <=> L-1-Pyrroline-3-hydroxy-5-carboxylate + NADPH + H+ (R03293, EC 1.5.1.2). Catalysed by pyrroline-5-carboxylate reductase: GVO57_12310.
  L-4-Hydroxyglutamate semialdehyde => L-erythro-4-Hydroxyglutamate. L-erythro-4-Hydroxyglutamate + NADH + H+ <=> L-4-Hydroxyglutamate semialdehyde + NAD+ + H2O (R05051, EC 1.2.1.88). Catalysed by RHH-type transcriptional regulator, proline utilization regulon repressor / proline dehydrogenase / delta 1-pyrroline-5-carboxylate dehydrogenase: GVO57_12780.
  L-erythro-4-Hydroxyglutamate => (4R)-4-Hydroxy-2-oxoglutarate. L-erythro-4-Hydroxyglutamate + 2-Oxoglutarate <=> (4R)-4-Hydroxy-2-oxoglutarate + L-Glutamate (R05052, EC 2.6.1.1). Catalysed by aspartate aminotransferase: GVO57_01300.
  L-1-Pyrroline-3-hydroxy-5-carboxylate => L-erythro-4-Hydroxyglutamate. L-1-Pyrroline-3-hydroxy-5-carboxylate + NAD+ + 2 H2O <=> L-erythro-4-Hydroxyglutamate + NADH + H+ (R04444, EC 1.2.1.88). Catalysed by RHH-type transcriptional regulator, proline utilization regulon repressor / proline dehydrogenase / delta 1-pyrroline-5-carboxylate dehydrogenase: GVO57_12780.
  L-1-Pyrroline-3-hydroxy-5-carboxylate => L-erythro-4-Hydroxyglutamate. L-1-Pyrroline-3-hydroxy-5-carboxylate + NADP+ + 2 H2O <=> L-erythro-4-Hydroxyglutamate + NADPH + H+ (R04445, EC 1.2.1.88). Catalysed by RHH-type transcriptional regulator, proline utilization regulon repressor / proline dehydrogenase / delta 1-pyrroline-5-carboxylate dehydrogenase: GVO57_12780.

## Modules complete in this genome
  Proline biosynthesis, glutamate => proline (M00015)
  Proline degradation, proline => glutamate (M00970)
